A KEGG organism pathway
Organism: Thiorhodovibrio winogradskyi (Prokaryotes > Bacteria > other Gammaproteobacteria > Thiorhodovibrio)
The steps and any description are KEGG's general ones. This genome's genes are matched to them by orthology.

## Reaction sequence 1 (genes listed for only part of it)
(1) CO2 + D-Ribulose 1,5-bisphosphate => 3-Phospho-D-glycerate. D-Ribulose 1,5-bisphosphate + CO2 + H2O <=> 2 3-Phospho-D-glycerate (R00024, EC 4.1.1.39). Catalysed by ribulose-bisphosphate carboxylase large chain: rlp2 (Thiowin_00012), cbbL2 (Thiowin_01759), cbbM (Thiowin_04628); ribulose-bisphosphate carboxylase small chain: cbbS (Thiowin_01760).
(2) 3-Phospho-D-glycerate => 3-Phospho-D-glyceroyl phosphate. ATP + 3-Phospho-D-glycerate <=> ADP + 3-Phospho-D-glyceroyl phosphate (R01512, EC 2.7.2.3). Catalysed by phosphoglycerate kinase: pgk (Thiowin_04046).
(3) 3-Phospho-D-glyceroyl phosphate => D-Glyceraldehyde 3-phosphate. D-Glyceraldehyde 3-phosphate + Orthophosphate + NAD+ <=> 3-Phospho-D-glyceroyl phosphate + NADH + H+ (R01061, EC 1.2.1.12). Catalysed by glyceraldehyde 3-phosphate dehydrogenase (phosphorylating): gapA (Thiowin_04047).
(4) D-Glyceraldehyde 3-phosphate <=> Glycerone phosphate (R01015, EC 5.3.1.1). Catalysed by triosephosphate isomerase (TIM): tpiA (Thiowin_01864).
(5) D-Glyceraldehyde 3-phosphate + Glycerone phosphate => D-Fructose 1,6-bisphosphate. D-Fructose 1,6-bisphosphate <=> Glycerone phosphate + D-Glyceraldehyde 3-phosphate (R01068, EC 4.1.2.13). Catalysed by fructose-bisphosphate aldolase, class II: fbaA (Thiowin_04044).
(6) D-Fructose 1,6-bisphosphate => D-Fructose 6-phosphate. D-Fructose 1,6-bisphosphate + H2O <=> D-Fructose 6-phosphate + Orthophosphate (R00762, EC 3.1.3.11). Catalysed by fructose-1,6-bisphosphatase I: fbp (Thiowin_04261).
(7) D-Fructose 6-phosphate + D-Glyceraldehyde 3-phosphate <=> D-Erythrose 4-phosphate + D-Xylulose 5-phosphate (R01067, EC 2.2.1.1). Catalysed by transketolase: tkt_1 (Thiowin_01514), tkt_2 (Thiowin_01570), dxs_1 (Thiowin_01571), tal_2 (Thiowin_03464), tktA (Thiowin_04048).
(8) D-Erythrose 4-phosphate + Glycerone phosphate => Sedoheptulose 1,7-bisphosphate. Sedoheptulose 1,7-bisphosphate <=> Glycerone phosphate + D-Erythrose 4-phosphate (R01829, EC 4.1.2.13). Catalysed by fructose-bisphosphate aldolase, class II: fbaA.
(9) From the product of step 7: D-Erythrose 4-phosphate + D-Fructose 6-phosphate => Sedoheptulose 7-phosphate + D-Glyceraldehyde 3-phosphate. Sedoheptulose 7-phosphate + D-Glyceraldehyde 3-phosphate <=> D-Erythrose 4-phosphate + D-Fructose 6-phosphate (R08575, EC 2.2.1.2). Catalysed by transaldolase: talA (Thiowin_02230), tal_1 (Thiowin_03246).
(10) From the product of step 8: Sedoheptulose 1,7-bisphosphate => Sedoheptulose 7-phosphate. Reaction R01845. No gene is listed for this step.
(11) Sedoheptulose 7-phosphate + D-Glyceraldehyde 3-phosphate <=> D-Ribose 5-phosphate + D-Xylulose 5-phosphate (R01641, EC 2.2.1.1). Catalysed by transketolase: tkt_1, tkt_2, dxs_1, tal_2, tktA.
(12) D-Ribose 5-phosphate <=> D-Ribulose 5-phosphate (R01056, EC 5.3.1.6). Catalysed by ribose 5-phosphate isomerase A: rpiA (Thiowin_01330).
(13) From the product of step 11: D-Xylulose 5-phosphate => D-Ribulose 5-phosphate. D-Ribulose 5-phosphate <=> D-Xylulose 5-phosphate (R01529, EC 5.1.3.1). Catalysed by ribulose-phosphate 3-epimerase: rpe (Thiowin_03832).
(14) D-Ribulose 5-phosphate => D-Ribulose 1,5-bisphosphate. ATP + D-Ribulose 5-phosphate <=> ADP + D-Ribulose 1,5-bisphosphate (R01523, EC 2.7.1.19). Catalysed by phosphoribulokinase: cfxP (Thiowin_00010).

## Reaction sequence 2
(1) (S)-Malate <=> Pyruvate + CO2. (S)-Malate + NADP+ <=> Pyruvate + CO2 + NADPH + H+ (R00216, EC 1.1.1.40). Catalysed by malate dehydrogenase (oxaloacetate-decarboxylating)(NADP+): maeB (Thiowin_00275).
(2) Pyruvate => Phosphoenolpyruvate. ATP + Pyruvate + Orthophosphate <=> AMP + Phosphoenolpyruvate + Diphosphate (R00206, EC 2.7.9.1). Catalysed by pyruvate, orthophosphate dikinase: ppdK (Thiowin_01234).

## Further reactions
Phosphoenolpyruvate => Oxaloacetate. Orthophosphate + Oxaloacetate <=> H2O + Phosphoenolpyruvate + CO2 (R00345, EC 4.1.1.31). Catalysed by phosphoenolpyruvate carboxylase: ppc (Thiowin_02645).

Name of this pathway: Carbon fixation in photosynthetic organisms - Thiorhodovibrio winogradskyi
KEGG pathway twg00710
Class: Metabolism > Energy metabolism

## Modules complete in this genome
Reductive pentose phosphate cycle (Calvin cycle) (M00165)
CAM (Crassulacean acid metabolism), light (M00169)
